Virion - Ebolavirus, Lyssavirus and Morbillivirus - Haliotis rufescens (red abalone)
KEGG pathway hrf03265
Organism: Haliotis rufescens (red abalone) (Eukaryotes > Animals > other Protostomes > Mollusks)
Projected from a reference pathway through KEGG orthologs, so not all of it need apply to this organism.
Class: Genetic Information Processing > Information processing in viruses

Genes
- 124132131: tumor necrosis factor receptor superfamily member 16-like [K02583]
- 124122833: neural cell adhesion molecule 1-like isoform X1 [K06491]
- 124124263: neural cell adhesion molecule 2-like isoform X3 [K06491]
- 124136844: C-type lectin BfL-1-like [K06563]
- 124140817: uncharacterized protein LOC124140817 [K06563]
- 124148939: CD209 antigen-like [K06563]
- 124112759: protein patched homolog 1-like isoform X1 [K12385]
- 124133275: protein patched homolog 1-like isoform X1 [K12385]
- 124139428: NPC intracellular cholesterol transporter 1-like [K12385]
